Organism: Rattus norvegicus (translated from human by orthology)

Regulation collected from pathway and interaction resources:
A6HEE0 activates [this gene product] [Cui2007, HINT, HPRD, IntAct, SIGNOR, Wang; PMID 17500065, 17694070, 24651726, 9590181, 9651580, 10888888, 16163361, 8756642, 19197236, 17713585]
A6J4J4 activates [this gene product] [HPRD, InnateDB, NetworKIN, PhosphoPoint, PhosphoSite, REACH, SIGNOR, SPIKE, Sparser, Wang, iPTMnet, phosphoELM; PMID 10608806, 17570479, 19709933, 26240375, 31353207, 32832601]
Rbbp8 activates [this gene product] [HINT, IntAct, SPIKE, Wang; PMID 21052091, 25349192, 25558984, 26807646, 27561354, 17965729]
Plk1 inhibits [this gene product] [PhosphoSite, REACH, RLIMS-P, SIGNOR, Sparser, iPTMnet; PMID 15845385, 28512243, 33066048]
Nek1 acts on [this gene product] [HPRD, PhosphoPoint, SPIKE; PMID 14690447, 17145710]
Parp1 (Poly [ADP-ribose] polymerase 1) activates [this gene product] [SIGNOR, SPIKE; PMID 19629035, 18025084]
A0A0G2K9I8 activates [this gene product] [SPIKE; PMID 15741314]
A6J690 activates [this gene product] [SIGNOR; PMID 30612738]
Atr acts on [this gene product] [SPIKE, iPTMnet; PMID 18077418]
Csnk2a1 (Casein kinase II subunit alpha) activates [this gene product] [HPRD, PhosphoSite, SIGNOR, iPTMnet, phosphoELM; PMID 28436950]
Prmt1 activates [this gene product] [SPIKE; PMID 15741314]
Rpa2 (Replication protein A 32 kDa subunit) activates [this gene product] [SIGNOR; PMID 19586055]
Rps6kb1 (Ribosomal protein S6 kinase beta-1) inhibits [this gene product] [PhosphoSite, REACH, SIGNOR; PMID 28967905]
Wdcp activates [this gene product] [SIGNOR; PMID 30297404]
Signalling regulators without a cited paper, each activates [this gene product]: Tp63 [Wang]
Signalling regulators without a cited paper, each inhibits [this gene product]: Ube2n [Wang]
A0A8I6AMA1 induces transcription of [this gene product] [HTRI, HTRIdb, DoRothEA confidence D; PMID 16093321]
Lef1 induces transcription of [this gene product] [ExTRI, HTRI, HTRIdb, NTNU.Curated, DoRothEA confidence D; PMID 20956948]
Binding partners, no direction known: A6HJD2 [BioGRID, Wang; PMID 11353843]; A6K3M4 [SPIKE; PMID 18469862]; Ccne1 [HPRD, SPIKE; PMID 12607005, 17145710]; Mdc1 [HINT, SPIKE, Wang; PMID 12607003, 12607005, 18583988, 17145710]; [this gene product] [DIP, HINT, IntAct; PMID 22078559, 22231403, 23912341, 36577401]

Target: Mre11
Identifier: A0A8I6A2X5